Glutamine biosynthesis in Pseudonocardia autotrophica NBRC 12743

Genome GCF_003945385.1 (Actinomycetota); 6 of 6 orthologous groups present.

- GdhA, Glutamate dehydrogenase (COG0334; EC 1.4.1.2;EC 1.4.1.4): Pdca_RS10000 (WP_085912505.1, 445 aa), Pdca_RS10915 (WP_085916480.1, 355 aa), Pdca_RS17820 (WP_085911144.1, 356 aa), Pdca_RS21830 (WP_085914687.1, 380 aa)
  L-glutamate + NAD(+) + H2O = 2-oxoglutarate + NH4(+) + NADH + H(+); L-glutamate + NADP(+) + H2O = 2-oxoglutarate + NH4(+) + NADPH + H(+)
- GlnA, Glutamine synthetase (COG0174; EC 6.3.1.2): Pdca_RS04820 (WP_085914726.1, 450 aa), Pdca_RS04850 (WP_232021418.1, 461 aa), Pdca_RS11685 (WP_085915329.1, 447 aa), Pdca_RS12175 (WP_085914913.1, 473 aa)
  L-glutamate + NH4(+) + ATP = L-glutamine + ADP + phosphate + H(+)
- GltB1, Glutamate synthase domain 1 (COG0067; EC 1.4.1.13): Pdca_RS04810 (WP_085914767.1, 294 aa), Pdca_RS24005 (WP_174824338.1, 1523 aa), Pdca_RS25655 (WP_085916241.1, 1756 aa)
  2 L-glutamate + NADP(+) = L-glutamine + 2-oxoglutarate + NADPH + H(+)
- GltB2, Glutamate synthase domain 2 (COG0069; EC 1.4.1.13): Pdca_RS04800 (WP_166665899.1, 441 aa), Pdca_RS24005 (WP_174824338.1, 1523 aa), Pdca_RS25655 (WP_085916241.1, 1756 aa)
  2 L-glutamate + NADP(+) = L-glutamine + 2-oxoglutarate + NADPH + H(+)
- GltB3, Glutamate synthase domain 3 (COG0070; EC 1.4.1.13): Pdca_RS04805 (WP_085914727.1, 252 aa), Pdca_RS24005 (WP_174824338.1, 1523 aa), Pdca_RS25655 (WP_085916241.1, 1756 aa)
  2 L-glutamate + NADP(+) = L-glutamine + 2-oxoglutarate + NADPH + H(+)
- GltD, NADPH-dependent glutamate synthase small chain (COG0493; EC 1.4.1.13): Pdca_RS06385 (WP_085916587.1, 449 aa), Pdca_RS08820 (WP_085913701.1, 500 aa), Pdca_RS12400 (WP_174824332.1, 442 aa), Pdca_RS21495 (WP_085914945.1, 462 aa), Pdca_RS24010 (WP_085913182.1, 483 aa), Pdca_RS37245 (WP_269462872.1, 1439 aa)
  2 L-glutamate + NADP(+) = L-glutamine + 2-oxoglutarate + NADPH + H(+)
